Pathway: Phosphotransferase system (PTS) - Staphylococcus devriesei
KEGG pathway sdev02060
Organism: Staphylococcus devriesei (Prokaryotes > Bacteria > Bacilli > Staphylococcus)
Projected from a reference pathway through KEGG orthologs, so not all of it need apply to this organism.
Class: Environmental Information Processing > Membrane transport

The phosphoenolpyruvate (PEP)-dependent phosphotransferase system (PTS) is a major mechanism used by bacteria for uptake of carbohydrates, particularly hexoses, hexitols, and disaccharides, where the source of energy is from PEP. The PTS consists of two general components, enzyme I (EI) and histidine phosphocarrier protein (HPr), and of membrane-bound sugar specific permeases (enzymes II). Each enzyme II (EII) complex consists of one or two hydrophobic integral membrane domains (domains C and D) and two hydrophilic domains (domains A and B). EII complexes may exist as distinct proteins or as a single multidomain protein. The PTS catalyzes the uptake of carbohydrates and their conversion into their respective phosphoesters during transport. There are four successive phosphoryl transfers in the PTS. Initial autophosphorylation of EI, using PEP as a substrate, is followed by transfer of the phosphoryl group from EI to HPr. EIIA catalyzes the self-phosphoryl transfer from HPr after which the phosphoryl group is transferred to histidine or cysteine residues of EIIB. The sugar is transported through the membrane-bound EIIC and is phosphorylated by the appropriate sugar-specific EIIB.

Interactions and regulation (reference wiring, genes placed by orthology)
  ptsP activates Q2T90_10600 [ptsH] by phosphorylation.
  Q2T90_10600 [ptsH] activates Q2T90_00445 [crr], nagE, the complex of treP + Q2T90_00445 [crr], the complex of Q2T90_03675 [lacE] + Q2T90_03680 [lacF], Q2T90_06195 [mtlA] and ptsG by phosphorylation.
  Q2T90_00445 [crr] is linked to D-Glucose 6-phosphate (relation type not given).
  ptsG is linked to D-Glucose 6-phosphate (relation type not given).
  nagE is linked to N-Acetyl-D-glucosamine 6-phosphate (relation type not given).
  Q2T90_00445 [crr] is linked to Maltose 6'-phosphate/D-Glucose 6-phosphate (relation type not given).
  Q2T90_00445 [crr] is linked to Arbutin 6-phosphate/Salicin 6-phosphate/6-Phospho-beta-D-glucosyl-(1,4)-D-glucose (relation type not given).
  Q2T90_00445 [crr] is linked to N-Acetylmuramic acid 6-phosphate (relation type not given).
  The complex of treP + Q2T90_00445 [crr] is linked to alpha,alpha'-Trehalose 6-phosphate (relation type not given).
  Q2T90_06195 [mtlA] is linked to D-Mannitol 1-phosphate (relation type not given).
  The complex of Q2T90_03675 [lacE] + Q2T90_03680 [lacF] is linked to Lactose 6'-phosphate (relation type not given).
  Q2T90_10600 [ptsH] activates Q2T90_08755 [fruA] by phosphorylation.
  D-Glucose is linked to Q2T90_00445 [crr] (relation type not given).
  pfkB is linked to beta-D-Fructose 1,6-bisphosphate (relation type not given).
  N-Acetyl-D-glucosamine is linked to nagE (relation type not given).
  Maltose/D-Glucose is linked to Q2T90_00445 [crr] (relation type not given).
  D-Glucose/D-Glucoside is linked to ptsG (relation type not given).
  Arbutin/Salicin/Cellobiose is linked to Q2T90_00445 [crr] (relation type not given).
  alpha,alpha-Trehalose is linked to the complex of treP + Q2T90_00445 [crr] (relation type not given).
  N-Acetylmuramate is linked to Q2T90_00445 [crr] (relation type not given).
  Lactose is linked to the complex of Q2T90_03675 [lacE] + Q2T90_03680 [lacF] (relation type not given).
  Mannitol is linked to Q2T90_06195 [mtlA] (relation type not given).

Genes
  Q2T90_00445: PTS glucose transporter subunit IIA [K02777; EC 2.7.1.-]
  nagE (Q2T90_01775): N-acetylglucosamine-specific PTS transporter subunit IIBC [K02804; EC 2.7.1.193]
  Q2T90_03675: lactose-specific PTS transporter subunit EIIC [K02788; EC 2.7.1.207]
  Q2T90_03680: PTS lactose/cellobiose transporter subunit IIA [K02786; EC 2.7.1.207]
  Q2T90_04200: alpha-glucoside-specific PTS transporter subunit IIBC [K02750; EC 2.7.1.208, 2.7.1.-]
  ptsG (Q2T90_05135): glucose-specific PTS transporter subunit IIBC [K20118; EC 2.7.1.199]
  Q2T90_06195: PTS mannitol transporter subunit IICB [K02800; EC 2.7.1.197]
  treP (Q2T90_07475): PTS system trehalose-specific EIIBC component [K02819; EC 2.7.1.201]
  pfkB (Q2T90_08750): 1-phosphofructokinase [K00882; EC 2.7.1.56]
  Q2T90_08755: fructose-specific PTS transporter subunit EIIC [K02770; EC 2.7.1.202]
  Q2T90_10600: phosphocarrier protein HPr [K02784]
  ptsP (Q2T90_10605): phosphoenolpyruvate--protein phosphotransferase [K08483; EC 2.7.3.9]

Compounds on the reference map, across all species
Pyruvate; D-Glucose; Ascorbate; Phosphoenolpyruvate; Sucrose; D-Glucose 6-phosphate; D-Fructose; D-Galactose; N-Acetyl-D-glucosamine; D-Mannose; Cellobiose; Maltose; Lactose; D-Mannose 6-phosphate; D-Glucosamine; D-Glucosamine 6-phosphate; D-Fructose 1,6-bisphosphate; N-Acetyl-D-glucosamine 6-phosphate; Mannitol; D-Mannitol 1-phosphate; alpha,alpha'-Trehalose 6-phosphate; Nitrogen; D-Sorbitol; alpha,alpha-Trehalose; D-Fructose 1-phosphate; Sorbitol 6-phosphate; D-Galactose 6-phosphate; N-Acetyl-D-galactosamine; Salicin; Sorbose; Chitobiose; Galactitol; D-Glucoside; D-Galactosamine; N-Acetylmuramate; Sorbose 1-phosphate; Maltose 6'-phosphate; 2-Amino-2-deoxy-D-gluconate; 6-Phospho-beta-D-glucosyl-(1,4)-D-glucose; Lactose 6'-phosphate; Arbutin; Arbutin 6-phosphate; Salicin 6-phosphate; Galactitol 1-phosphate; N-Acetyl-D-galactosamine 6-phosphate; D-Galactosamine 6-phosphate; 2-O-(alpha-D-Mannosyl)-D-glycerate; L-Ascorbate 6-phosphate; Fructoselysine; Fructoselysine 6-phosphate; Sucrose 6-phosphate; N-Acetylmuramic acid 6-phosphate; 2-O-(6-Phospho-alpha-mannosyl)-D-glycerate; D-Glucosaminate-6-phosphate; Glucoselysine; Glucoselysine-6-phosphate; N,N'-Diacetylchitobiose 6'-phosphate

Related pathways
  Fructose and mannose metabolism
